A KEGG organism pathway
Organism: Neobacillus drentensis (Prokaryotes > Bacteria > Bacilli > Neobacillus)
Derived from the reference map by orthology, which does not show that the pathway is active here.

Reactions
* 2-Oxo-3-hydroxy-4-phosphobutanoate <=> O-Phospho-4-hydroxy-L-threonine. O-Phospho-4-hydroxy-L-threonine + 2-Oxoglutarate <=> 2-Oxo-3-hydroxy-4-phosphobutanoate + L-Glutamate (R05085, EC 2.6.1.52). Catalysed by phosphoserine aminotransferase: serC (L1999_18535).
* D-Ribose 5-phosphate + D-Glyceraldehyde 3-phosphate + L-Glutamine => Pyridoxal phosphate. D-Ribose 5-phosphate + D-Glyceraldehyde 3-phosphate + L-Glutamine <=> Pyridoxal phosphate + L-Glutamate + 3 H2O + Orthophosphate (R10089, EC 4.3.3.6). Catalysed by pyridoxal 5'-phosphate synthase pdxS subunit: pdxS (L1999_17070); pyridoxal 5'-phosphate synthase pdxT subunit: pdxT (L1999_17065).
* O-Phospho-4-hydroxy-L-threonine => 4-Hydroxy-L-threonine. O-Phospho-4-hydroxy-L-threonine + H2O <=> 4-Hydroxy-L-threonine + Orthophosphate (R05086, EC 4.2.3.1). Catalysed by threonine synthase: thrC (L1999_10545), L1999_18440.
* Pyridoxal => Pyridoxal phosphate. ATP + Pyridoxal <=> ADP + Pyridoxal phosphate (R00174, EC 2.7.1.35). Catalysed by pyridoxine kinase: pdxK (L1999_28860).
* Pyridoxine => Pyridoxine phosphate. ATP + Pyridoxine <=> ADP + Pyridoxine phosphate (R01909, EC 2.7.1.35). Catalysed by pyridoxine kinase: pdxK.
* Pyridoxamine => Pyridoxamine phosphate. ATP + Pyridoxamine <=> ADP + Pyridoxamine phosphate (R02493, EC 2.7.1.35). Catalysed by pyridoxine kinase: pdxK.

This pathway is Vitamin B6 metabolism - Neobacillus drentensis.
KEGG pathway ndt00750
Class: Metabolism > Metabolism of cofactors and vitamins

Modules complete in this genome
* Pyridoxal phosphate biosynthesis, R5P + glyceraldehyde-3P + glutamine => pyridoxal-P (M00916)
